Type II secretion/Type IV pili in Oenococcus oeni PSU-1

Genome GCF_000014385.1 (Bacilli); 4 of 27 orthologous groups present.

- GspE, Type II secretion system/type IV pilus assembly ATPase GspE/PulE/PilB (COG2804): OEOE_RS09855 (WP_071452965.1, 156 aa), OEOE_RS09860 (WP_002819121.1, 49 aa), OEOE_RS09865 (WP_242821526.1, 97 aa)
- GspF, Type II secretion system/type IV pilus membrane platform protein GspF/PulF/PilC (COG1459): OEOE_RS06055 (WP_011677654.1, 347 aa)
- GspO, Type II secretion system/type IV prepilin peptidase GspO/PulO/PilD (COG2165): OEOE_RS06035 (WP_002816978.1, 146 aa)
- PilF, Type IV pilus assembly pilotin PilF, contains TPR repeats (COG3063): OEOE_RS04855 (WP_011677607.1, 413 aa)
Not found in this genome: EpsS (COG6003), FimT (COG4970), GspC (COG3031), GspD (COG1450), GspL (COG4972), GspM (COG3166), GspN (COG6001), GspO (COG1989), GspS (COG6002), ComE (COG4796), PulJ (COG4795), PilO (COG3167), FimV (COG3170), PilA (COG4969), PilE (COG4968), PilJ (COG6004), PilT (COG2805), PilV (COG4967), PilW (COG4966), PilX (COG4726), PilY1 (COG3419), PilX2 (COG6006), PilY2 (COG6005)
